S-adenosyl-L-methionine biosynthesis in Hydrocarboniphaga daqingensis

Class: Amino-acid biosynthesis. Proteins placed by automatic annotation (unreviewed entries).

Sub-pathway: S-adenosyl-L-methionine from L-methionine
Step 1 of 1: methionine adenosyltransferase (EC 2.5.1.6). Genes: metK (SAMN04488068_0843, A0A1M5LE03)
  L-methionine + ATP + H2O = S-adenosyl-L-methionine + phosphate + diphosphate [RHEA:21080]
